Protoheme biosynthesis in Methylogaea oryzae

Class: Porphyrin-containing compound metabolism. Proteins placed by automatic annotation (unreviewed entries).

Sub-pathway: protoheme from protoporphyrin-IX
Step 1 of 1: protoporphyrin ferrochelatase (EC 4.98.1.1); coproporphyrin ferrochelatase (EC 4.99.1.9). Genes: hemH2 (MoryE10_17770, A0A8D5AIB3)
  heme b + 2 H(+) = protoporphyrin IX + Fe(2+) [RHEA:22584]
  Fe-coproporphyrin III + 2 H(+) = coproporphyrin III + Fe(2+) [RHEA:49572]

Not placed at a step:
Other members. Genes: hemY (MoryE10_29670, A0A8D5ALP9)
